A KEGG organism pathway
Organism: Pedobacter mucosus (Prokaryotes > Bacteria > Bacteroidota > Pedobacter)
Genes are placed on KEGG's reference pathway by orthology. The organism may not use every step.

## Reactions
- L-Glutamate <=> Ammonia + 2-Oxoglutarate. L-Glutamate + NAD+ + H2O <=> 2-Oxoglutarate + Ammonia + NADH + H+ (R00243, EC 1.4.1.3). Catalysed by glutamate dehydrogenase (NAD(P)+): LOK61_02345.
- L-Glutamate <=> Ammonia + 2-Oxoglutarate. L-Glutamate + NADP+ + H2O <=> 2-Oxoglutarate + Ammonia + NADPH + H+ (R00248, EC 1.4.1.13, 1.4.1.3). Catalysed by glutamate dehydrogenase (NAD(P)+): LOK61_02345; glutamate synthase (NADPH) large chain: gltB (LOK61_06680); glutamate synthase (NADPH) small chain: LOK61_06685.
- L-Glutamine + 2-Oxoglutarate => L-Glutamate. 2 L-Glutamate + NADP+ <=> L-Glutamine + 2-Oxoglutarate + NADPH + H+ (R00114, EC 1.4.1.13). Catalysed by glutamate synthase (NADPH) large chain: gltB; glutamate synthase (NADPH) small chain: LOK61_06685.
- L-Glutamate => L-Glutamine. ATP + L-Glutamate + Ammonia <=> ADP + Orthophosphate + L-Glutamine (R00253, EC 6.3.1.2). Catalysed by glutamine synthetase: LOK61_10390, LOK61_20410.
- L-Glutamine => Ammonia + L-Glutamate. L-Glutamine + H2O <=> L-Glutamate + Ammonia (R00256, EC 6.3.5.5). Catalysed by carbamoyl-phosphate synthase large subunit: carB (LOK61_18080); carbamoyl-phosphate synthase small subunit: carA (LOK61_12280).
- L-Glutamine => Carbamoyl phosphate. 2 ATP + L-Glutamine + HCO3- + H2O <=> 2 ADP + Orthophosphate + L-Glutamate + Carbamoyl phosphate (R00575, EC 6.3.5.5). Catalysed by carbamoyl-phosphate synthase large subunit: carB; carbamoyl-phosphate synthase small subunit: carA.
- 2-Oxoglutaramate => 2-Oxoglutarate. 2-Oxoglutaramate + H2O <=> 2-Oxoglutarate + Ammonia (R00269, EC 3.5.1.3). Catalysed by omega-amidase: LOK61_07310.
- L-Glutamine => D-Glucosamine 6-phosphate. L-Glutamine + D-Fructose 6-phosphate <=> L-Glutamate + D-Glucosamine 6-phosphate (R00768, EC 2.6.1.16). Catalysed by glutamine---fructose-6-phosphate transaminase (isomerizing): glmS (LOK61_18770).
- L-Glutamine => 5-Phosphoribosylamine. 5-Phosphoribosylamine + Diphosphate + L-Glutamate <=> L-Glutamine + 5-Phospho-alpha-D-ribose 1-diphosphate + H2O (R01072, EC 2.4.2.14). Catalysed by amidophosphoribosyltransferase: LOK61_12085.
- (S)-1-Pyrroline-5-carboxylate <=> L-Glutamate. (S)-1-Pyrroline-5-carboxylate + NAD+ + 2 H2O <=> L-Glutamate + NADH + H+ (R00707, EC 1.2.1.88). Catalysed by 1-pyrroline-5-carboxylate dehydrogenase: pruA (LOK61_13785).
- (S)-1-Pyrroline-5-carboxylate <=> L-Glutamate. (S)-1-Pyrroline-5-carboxylate + NADP+ + 2 H2O <=> L-Glutamate + NADPH + H+ (R00708, EC 1.2.1.88). Catalysed by 1-pyrroline-5-carboxylate dehydrogenase: pruA.
- Pyruvate => L-Alanine. L-Alanine + NAD+ + H2O <=> Pyruvate + Ammonia + NADH + H+ (R00396, EC 1.4.1.1). Catalysed by alanine dehydrogenase: LOK61_17235.
- 2-Oxosuccinamate => Oxaloacetate. 2-Oxosuccinamate + H2O <=> Oxaloacetate + Ammonia (R00348, EC 3.5.1.3). Catalysed by omega-amidase: LOK61_07310.
- L-Aspartate <=> Oxaloacetate. L-Aspartate + 2-Oxoglutarate <=> Oxaloacetate + L-Glutamate (R00355, EC 2.6.1.1). Catalysed by aspartate aminotransferase: LOK61_05920, LOK61_09005, LOK61_19355.
- L-Aspartate => Oxaloacetate. L-Aspartate + H2O + Oxygen <=> Oxaloacetate + Ammonia + Hydrogen peroxide (R00357, EC 1.4.3.16). Catalysed by L-aspartate oxidase: nadB (LOK61_17045).
- L-Asparagine => L-Aspartate. L-Asparagine + H2O <=> L-Aspartate + Ammonia (R00485, EC 3.5.1.1). Catalysed by L-asparaginase: LOK61_14230; L-asparaginase / beta-aspartyl-peptidase: LOK61_12870, LOK61_18415.
- L-Aspartate => N6-(1,2-Dicarboxyethyl)-AMP. GTP + IMP + L-Aspartate <=> GDP + Orthophosphate + N6-(1,2-Dicarboxyethyl)-AMP (R01135, EC 6.3.4.4). Catalysed by adenylosuccinate synthase: LOK61_11730.
- N6-(1,2-Dicarboxyethyl)-AMP => Fumarate. N6-(1,2-Dicarboxyethyl)-AMP <=> Fumarate + AMP (R01083, EC 4.3.2.2). Catalysed by adenylosuccinate lyase: purB (LOK61_08480).
- L-Aspartate => N-Carbamoyl-L-aspartate. Carbamoyl phosphate + L-Aspartate <=> Orthophosphate + N-Carbamoyl-L-aspartate (R01397, EC 2.1.3.2). Catalysed by aspartate carbamoyltransferase catalytic subunit: LOK61_11840.
- L-Aspartate => N-(L-Arginino)succinate. ATP + L-Citrulline + L-Aspartate <=> AMP + Diphosphate + N-(L-Arginino)succinate (R01954, EC 6.3.4.5). Catalysed by argininosuccinate synthase: argG (LOK61_19310).
- N-(L-Arginino)succinate => Fumarate. N-(L-Arginino)succinate <=> Fumarate + L-Arginine (R01086, EC 4.3.2.1). Catalysed by argininosuccinate lyase: argH (LOK61_19350).

The pathway described above: Alanine, aspartate and glutamate metabolism - Pedobacter mucosus
KEGG pathway pmuo00250
Class: Metabolism > Amino acid metabolism
